# Ubiquinone and other terpenoid-quinone biosynthesis - Methylococcus geothermalis
KEGG pathway metu00130
Organism: Methylococcus geothermalis (Prokaryotes > Bacteria > other Gammaproteobacteria > Methylococcus)
Projected from a reference pathway through KEGG orthologs, so not all of it need apply to this organism.
Class: Metabolism > Metabolism of cofactors and vitamins

Ubiquinone (UQ), also called coenzyme Q, and plastoquinone (PQ) are electron carriers in oxidative phosphorylation and photosynthesis, respectively. The quinoid nucleus of ubiquinone is derived from the shikimate pathway; 4-hydroxybenzoate is directly formed from chorismate in bacteria, while it can be formed from either chorismate or tyrosine in yeast. The following biosynthesis of terpenoid moiety involves reactions of prenylation, decarboxylation, and three hydroxylations alternating with three methylations. The order of these reactions are somewhat different between bacteria and yeast. Phylloquinone (vitamin K1), menaquinone (vitamin K2), and tocopherol (vitamin E) are fat-soluble vitamins. Phylloquinone is a compound present in all photosynthetic plants serving as a cofactor for photosystem I-mediated electron transport. Menaquinone is an obligatory component of the electron-transfer pathway in bacteria.

## Ubiquinone biosynthesis, prokaryotes, chorismate (+ polyprenyl-PP) => ubiquinol (module M00117, partly present)
(1) Chorismate <=> 4-Hydroxybenzoate. 4-Hydroxybenzoate + Pyruvate <=> Chorismate (R01302, EC 4.1.3.40). Catalysed by chorismate lyase: GNH96_08985; chorismate lyase / 3-hydroxybenzoate synthase: GNH96_09190.
(2) 4-Hydroxybenzoate + all-trans-Polyprenyl diphosphate => 4-Hydroxy-3-polyprenylbenzoate. all-trans-Polyprenyl diphosphate + 4-Hydroxybenzoate <=> 4-Hydroxy-3-polyprenylbenzoate + Diphosphate (R05000, EC 2.5.1.39). Catalysed by 4-hydroxybenzoate polyprenyltransferase: GNH96_08990.
(3) 4-Hydroxy-3-polyprenylbenzoate => 2-Polyprenylphenol. 2-Polyprenylphenol + CO2 <=> 4-Hydroxy-3-polyprenylbenzoate (R04985, EC 4.1.1.98). Catalysed by 4-hydroxy-3-polyprenylbenzoate decarboxylase: ubiD (GNH96_02135); flavin prenyltransferase: GNH96_09825.
(4) 2-Polyprenylphenol => 2-Polyprenyl-6-hydroxyphenol. Reaction R08768. No gene is listed for this step.
(5) 2-Polyprenyl-6-hydroxyphenol => 2-Polyprenyl-6-methoxyphenol. 2-Polyprenyl-6-hydroxyphenol + S-Adenosyl-L-methionine <=> 2-Polyprenyl-6-methoxyphenol + S-Adenosyl-L-homocysteine (R08769, EC 2.1.1.222). Catalysed by 2-polyprenyl-6-hydroxyphenyl methylase / 3-demethylubiquinone-9 3-methyltransferase: ubiG (GNH96_11345), ubiG (GNH96_15665).
(6) 2-Polyprenyl-6-methoxyphenol => 2-Methoxy-6-all-trans-polyprenyl-1,4-benzoquinol. 2-Polyprenyl-6-methoxyphenol + Oxygen <=> 2-Methoxy-6-all-trans-polyprenyl-1,4-benzoquinol + H2O (R12658, EC 1.14.13.-). Catalysed by 2-octaprenyl-6-methoxyphenol hydroxylase: ubiH (GNH96_00445).
(7) 2-Methoxy-6-all-trans-polyprenyl-1,4-benzoquinol => 5-Methoxy-2-methyl-3-(all-trans-polyprenyl)benzene-1,4-diol. S-Adenosyl-L-methionine + 2-Methoxy-6-all-trans-polyprenyl-1,4-benzoquinol <=> S-Adenosyl-L-homocysteine + 5-Methoxy-2-methyl-3-(all-trans-polyprenyl)benzene-1,4-diol (R09737, EC 2.1.1.201). Catalysed by demethylmenaquinone methyltransferase / 2-methoxy-6-polyprenyl-1,4-benzoquinol methylase: ubiE (GNH96_07060).
(8) 5-Methoxy-2-methyl-3-(all-trans-polyprenyl)benzene-1,4-diol => 3-Demethylubiquinol. 5-Methoxy-2-methyl-3-(all-trans-polyprenyl)benzene-1,4-diol + Reduced acceptor + Oxygen <=> 3-Demethylubiquinol + Acceptor + H2O (R12067, EC 1.14.99.60). Catalysed by 3-demethoxyubiquinol 3-hydroxylase: ubiF (GNH96_10350).
(9) 3-Demethylubiquinol => Ubiquinol. S-Adenosyl-L-methionine + 3-Demethylubiquinol <=> S-Adenosyl-L-homocysteine + Ubiquinol (R12657, EC 2.1.1.64). Catalysed by 2-polyprenyl-6-hydroxyphenyl methylase / 3-demethylubiquinone-9 3-methyltransferase: ubiG.

## Further reactions
- Demethylmenaquinol => Menaquinol. Demethylmenaquinol + S-Adenosyl-L-methionine <=> Menaquinol + S-Adenosyl-L-homocysteine (R09736, EC 2.1.1.163). Catalysed by demethylmenaquinone methyltransferase / 2-methoxy-6-polyprenyl-1,4-benzoquinol methylase: ubiE.
- Phylloquinone => Phylloquinol. Phylloquinone + NADH + H+ <=> Phylloquinol + NAD+ (R03816, EC 1.6.5.2). Catalysed by NAD(P)H dehydrogenase (quinone): wrbA (GNH96_15610).
- Links 2-Polyprenyl-3-methyl-6-methoxy-1,4-benzoquinone and 2-Polyprenyl-3-methyl-5-hydroxy-6-methoxy-1,4-benzoquinone. 2-Polyprenyl-3-methyl-6-methoxy-1,4-benzoquinone + Reduced acceptor + Oxygen <=> 2-Polyprenyl-3-methyl-5-hydroxy-6-methoxy-1,4-benzoquinone + Acceptor + H2O (R08775, EC 1.14.13.-). Catalysed by 3-demethoxyubiquinol 3-hydroxylase: ubiF.
- Menaquinone => Menaquinol. Menaquinone + H+ + NADH <=> Menaquinol + NAD+ (R02964, EC 1.6.5.2). Catalysed by NAD(P)H dehydrogenase (quinone): wrbA.
- 2-Polyprenyl-6-methoxyphenol + Oxygen <=> 2-Polyprenyl-6-methoxy-1,4-benzoquinone + H2O (R08773, EC 1.14.13.-). Catalysed by 2-octaprenyl-6-methoxyphenol hydroxylase: ubiH.
- 2-Polyprenyl-6-methoxy-1,4-benzoquinone + S-Adenosyl-L-methionine <=> 2-Polyprenyl-3-methyl-6-methoxy-1,4-benzoquinone + S-Adenosyl-L-homocysteine (R08774). Catalysed by demethylmenaquinone methyltransferase / 2-methoxy-6-polyprenyl-1,4-benzoquinol methylase: ubiE.

## Compounds on the reference map, across all species
L-Tyrosine; 4-Hydroxybenzoate; p-Coumaroyl-CoA; Chorismate; Geranyl diphosphate; Geranylgeranyl diphosphate; Ubiquinol; trans-Cinnamate; Homogentisate; 4-Coumarate; Menaquinone; Isochorismate; 3-(4-Hydroxyphenyl)pyruvate; Phylloquinone; alpha-Tocopherol; gamma-Tocopherol; 2-Succinylbenzoate; 4-Hydroxybenzoyl-CoA; 2-Succinylbenzoyl-CoA; Phylloquinol; 1,4-Dihydroxy-2-naphthoate; (R)-3-(4-Hydroxyphenyl)lactate; 4-(beta-D-Glucosyloxy)benzoate; all-trans-Nonaprenyl diphosphate; Phytyl diphosphate; 2-Polyprenylphenol; (1R,6R)-6-Hydroxy-2-succinylcyclohexa-2,4-diene-1-carboxylate; Menaquinol; all-trans-Polyprenyl diphosphate; 4-Hydroxy-3-polyprenylbenzoate; Vitamin K1 epoxide; Spirodilactone; Geranylhydroquinone; 2-Phytyl-1,4-naphthoquinone; delta-Tocopherol; beta-Tocopherol; alpha-Tocotrienol; beta-Tocotrienol; gamma-Tocotrienol; delta-Tocotrienol; 1,4-Dihydroxy-2-naphthoyl-CoA; 2-Methyl-6-phytylquinol; 2,3-Dimethyl-5-phytylquinol; 2-Succinyl-5-enolpyruvyl-6-hydroxy-3-cyclohexene-1-carboxylate; Plastoquinol-9; Futalosine; Dehypoxanthine futalosine; Cyclic dehypoxanthine futalosine; 1,4-Dihydroxy-6-naphthoate; Shikonin; 2-Polyprenyl-6-hydroxyphenol; 2-Polyprenyl-6-methoxyphenol; 3,4-Dihydroxy-5-polyprenylbenzoate; 3-Methoxy-4-hydroxy-5-polyprenylbenzoate; 2-Methyl-6-solanyl-1,4-benzoquinol; Geranyl-hydroxybenzoate; 3''-Hydroxy-geranylhydroquinone; Deoxyshikonin; Dihydroechinofuran; Dihydroshikonofuran; Demethylmenaquinol; 2-Methoxy-6-all-trans-polyprenyl-1,4-benzoquinol; 5-Methoxy-2-methyl-3-(all-trans-polyprenyl)benzene-1,4-diol; 2,3-Epoxymenaquinone; 6-Geranylgeranyl-2-methylbenzene-1,4-diol; 6-Geranylgeranyl-2,3-dimethylbenzene-1,4-diol; 3-[(1-Carboxyvinyl)oxy]benzoate; 6-Amino-6-deoxyfutalosine; Demethylphylloquinol; 3-Demethylubiquinol; 2-Carboxy-1,4-naphthoquinone

## Related pathways
- Oxidative phosphorylation; Phenylalanine, tyrosine and tryptophan biosynthesis; Terpenoid backbone biosynthesis
